Pyrroloquinoline quinone biosynthesis in Ectopseudomonas oleovorans

Class: Cofactor biosynthesis. Proteins placed by automatic annotation (unreviewed entries).

Member: pyrroloquinoline-quinone synthase (EC 1.3.3.11). Genes: pqqC (DBO86_00870, A0A2T5PT34)
  6-(2-amino-2-carboxyethyl)-7,8-dioxo-1,2,3,4,7,8-hexahydroquinoline-2,4-dicarboxylate + 3 O2 = pyrroloquinoline quinone + 2 H2O2 + 2 H2O + H(+) [RHEA:10692]
Member: PqqA peptide cyclase (EC 1.21.98.4). Genes: pqqE (DBO86_00860, A0A2T5PT28)
  [PQQ precursor protein] + S-adenosyl-L-methionine = E-Y cross-linked-[PQQ precursor protein] + 5'-deoxyadenosine + L-methionine + H(+) [RHEA:56836]
Other members. Genes: pqqA (DBO86_00880, A0A2S7FGF0), pqqF (DBO86_01085, A0A2T5PST4), pqqB (DBO86_00875, A0A2T5PT32), pqqD (DBO86_00865, A0A2T5PT33)
